A KEGG organism pathway
Organism: Rhodopseudomonas sp. BAL398 (Prokaryotes > Bacteria > Alphaproteobacteria > Rhodopseudomonas)
Projected from a reference pathway through KEGG orthologs, so not all of it need apply to this organism.
Only part of this genome's gene assignments is listed here.

Reaction sequence 1:
1. Pantothenate => D-4'-Phosphopantothenate. ATP + Pantothenate <=> ADP + D-4'-Phosphopantothenate (R03018, EC 2.7.1.33). Catalysed by type I pantothenate kinase: coaA (RBJ75_20285).
2. D-4'-Phosphopantothenate => (R)-4'-Phosphopantothenoyl-L-cysteine. CTP + D-4'-Phosphopantothenate + L-Cysteine <=> CMP + Diphosphate + (R)-4'-Phosphopantothenoyl-L-cysteine (R04231, EC 6.3.2.5). Catalysed by phosphopantothenoylcysteine decarboxylase / phosphopantothenate---cysteine ligase: coaBC (RBJ75_18785).
3. (R)-4'-Phosphopantothenoyl-L-cysteine => Pantetheine 4'-phosphate. (R)-4'-Phosphopantothenoyl-L-cysteine <=> Pantetheine 4'-phosphate + CO2 (R03269, EC 4.1.1.36). Catalysed by phosphopantothenoylcysteine decarboxylase / phosphopantothenate---cysteine ligase: coaBC.
4. Pantetheine 4'-phosphate <=> Dephospho-CoA. ATP + Pantetheine 4'-phosphate <=> Diphosphate + Dephospho-CoA (R03035, EC 2.7.7.3). Catalysed by pantetheine-phosphate adenylyltransferase: coaD (RBJ75_04775).
5. Dephospho-CoA => CoA. ATP + Dephospho-CoA <=> ADP + CoA (R00130, EC 2.7.1.24). Catalysed by dephospho-CoA kinase: coaE (RBJ75_20215).

Further reactions:
* 3-Methyl-2-oxobutanoic acid => 2-Dehydropantoate. 5,10-Methylenetetrahydrofolate + 3-Methyl-2-oxobutanoic acid + H2O <=> Tetrahydrofolate + 2-Dehydropantoate (R01226, EC 2.1.2.11). Catalysed by 3-methyl-2-oxobutanoate hydroxymethyltransferase: panB (RBJ75_07275).
* (R)-Pantoate + beta-Alanine => Pantothenate. ATP + (R)-Pantoate + beta-Alanine <=> AMP + Diphosphate + Pantothenate (R02473, EC 6.3.2.1). Catalysed by pantoate--beta-alanine ligase: panC (RBJ75_07635).
* Pantetheine 4'-phosphate <=> Dephospho-CoA. Dephospho-CoA + H2O <=> Pantetheine 4'-phosphate + AMP (R03036, EC 3.6.1.9). Catalysed by nucleoside triphosphate diphosphatase: mazG (RBJ75_05580).
* CoA + Apo-[acyl-carrier protein] => Acyl-carrier protein + Adenosine 3',5'-bisphosphate. CoA + Apo-[acyl-carrier protein] <=> Adenosine 3',5'-bisphosphate + Acyl-carrier protein (R01625, EC 2.7.8.7). Catalysed by holo-[acyl-carrier protein] synthase: acpS (RBJ75_00430), acpS (RBJ75_05135).
* Pyruvate => (S)-2-Acetolactate. (S)-2-Acetolactate + CO2 <=> 2 Pyruvate (R00226, EC 2.2.1.6). Catalysed by acetolactate synthase I/II/III large subunit: RBJ75_27770; acetolactate synthase I/III small subunit: ilvN (RBJ75_09785).
* (S)-2-Acetolactate => (R)-2,3-Dihydroxy-3-methylbutanoate. (R)-2,3-Dihydroxy-3-methylbutanoate + NADP+ <=> (S)-2-Acetolactate + NADPH + H+ (R04439, EC 1.1.1.86). Catalysed by ketol-acid reductoisomerase: ilvC (RBJ75_09745).
* (R)-2,3-Dihydroxy-3-methylbutanoate => 3-Methyl-2-oxobutanoic acid. (R)-2,3-Dihydroxy-3-methylbutanoate <=> 3-Methyl-2-oxobutanoic acid + H2O (R04441, EC 4.2.1.9). Catalysed by dihydroxy-acid dehydratase: ilvD (RBJ75_15645).
* Pantetheine => Pantetheine 4'-phosphate. ATP + Pantetheine <=> ADP + Pantetheine 4'-phosphate (R02971, EC 2.7.1.33). Catalysed by type I pantothenate kinase: coaA.
* N-((R)-Pantothenoyl)-L-cysteine => (R)-4'-Phosphopantothenoyl-L-cysteine. ATP + N-((R)-Pantothenoyl)-L-cysteine <=> ADP + (R)-4'-Phosphopantothenoyl-L-cysteine (R04391, EC 2.7.1.33). Catalysed by type I pantothenate kinase: coaA.

This pathway is Pantothenate and CoA biosynthesis - Rhodopseudomonas sp. BAL398.
KEGG pathway rhol00770
Class: Metabolism > Metabolism of cofactors and vitamins

Modules complete in this genome:
* Valine/isoleucine biosynthesis, pyruvate => valine / 2-oxobutanoate => isoleucine (M00019)
* Coenzyme A biosynthesis, pantothenate => CoA (M00120)
